Path2Models BMID000000140260: Sulfur metabolism
Organism: Novosphingobium sp. PP1Y
14 reactions and 21 genes.
The model assigns no subsystems; reactions are grouped by the KEGG pathway of their KEGG reaction, so a group may be only a fragment of its pathway. Arrows are two-way because the pipeline did not curate directions.

1. O3-acetyl-L-serine:hydrogen-sulfide 2-amino-2-carboxyethyltransferase, EC 2.5.1.47, 2.5.1.49, 2.5.1.65, 4.2.99.8
   acetate + L-cysteine zwitterion ⇌ O-acetyl-L-serine zwitterion + hydrogen sulfide  (intracellular)
   Genes: PP1Y_AT25337 or PP1Y_AT7336 or MetaCyc_GJD2_704_MONOMER or MetaCyc_GJD2_2398_MONOMER

2. acetyl-CoA:L-serine O-acetyltransferase, EC 2.3.1.30
   CoA + O-acetyl-L-serine zwitterion ⇌ acetyl-CoA(4-) + L-serine  (intracellular)
   Genes: PP1Y_AT20527 or PP1Y_AT7809 or MetaCyc_GJD2_1984_MONOMER

3. O4-succinyl-L-homoserine:hydrogen sulfide S-(3-amino-3-carboxypropyl)transferase, EC 2.5.1.-, 2.5.1.48, 4.2.99.9
   O-succinyl-L-homoserinate(1-) + hydrogen sulfide ⇌ homocysteine zwitterion + succinate(2-)  (intracellular)
   Genes: PP1Y_AT20197 or MetaCyc_GJD2_1949_MONOMER

4. Taurine, 2-oxoglutarate:O2 oxidoreductase (sulfite-forming), EC 1.14.11.17
   CO(2) + ammonioacetaldehyde + succinate(2-) + HSO(3)(-) ⇌ 2-oxoglutarate + taurine + dioxygen  (intracellular)
   Genes: PP1Y_AT10830 or MetaCyc_GJD2_1043_MONOMER

5. alkanesulfonate, reduced-FMN:oxygen oxidoreductase, EC 1.14.14.5
   2 H(+) + H2O + aldehyde + flavin mononucleotide + HSO(3)(-) ⇌ FMNH2 + dioxygen + an alkanesulfonate  (intracellular)
   Genes: MetaCyc_GJD2_4323_MONOMER

6. hydrogen-sulfide:NADP+ oxidoreductase, EC 1.8.1.2, 1.8.2.2
   3 H2O + 3 NADP(+) + hydrogen sulfide ⇌ 3 H(+) + 3 NADPH + HSO(3)(-)  (intracellular)
   Genes: PP1Y_AT9596 or MetaCyc_GJD2_934_MONOMER

7. adenosine 3',5'-bisphosphate,sulfite:oxidized-thioredoxin oxidoreductase (3'-phosphoadenosine-5'-phosphosulfate -forming), EC 1.8.4.8
   H(+) + thioredoxin disulfide + adenosine 3',5'-bisphosphate + HSO(3)(-) ⇌ thioredoxin + 3'-phosphoadenosine-5'-phosphosulfate  (intracellular)
   Genes: PP1Y_AT9581 or MetaCyc_GJD2_932_MONOMER

8. ATP:adenylylsulfate 3'-phosphotransferase, EC 2.7.1.25
   H(+) + 3'-phosphoadenosine-5'-phosphosulfate + ADP ⇌ adenosine 5'-phosphosulfate + ATP  (intracellular)
   Genes: PP1Y_AT28667 or PP1Y_AT28656 or MetaCyc_GJD2_2723_MONOMER

9. ATP:sulfate adenylyltransferase, EC 2.7.7.4
   H(+) + ATP + sulfate ⇌ diphosphate(3-) + adenosine 5'-phosphosulfate  (intracellular)
   Genes: PP1Y_AT28667 or PP1Y_AT28683 or MetaCyc_GJD2_2724_MONOMER

10. 3'-Phospho-5'-adenylyl sulfate 3'-phosphohydrolase, EC 3.1.3.7
   H2O + 3'-phosphoadenosine-5'-phosphosulfate ⇌ adenosine 5'-phosphosulfate + phosphate  (intracellular)
   Genes: PP1Y_AT28656 or PP1Y_AT28667

11. ADP:sulfate adenylyltransferase, EC 2.7.7.5
   H(+) + sulfate + ADP ⇌ adenosine 5'-phosphosulfate + phosphate  (intracellular)
   Genes: PP1Y_AT28667 or PP1Y_AT28683

12. Adenylylsulfate sulfohydrolase, EC 3.6.2.1
   H2O + adenosine 5'-phosphosulfate ⇌ 2 H(+) + AMP + sulfate  (intracellular)
   Genes: PP1Y_AT28667 or PP1Y_AT28683

13. Hydrogen-sulfide:ferredoxin oxidoreductase, EC 1.8.7.1
   8 H(+) + 3 reduced ferredoxin + HSO(3)(-) ⇌ 3 oxidized ferredoxin + 3 H2O + hydrogen sulfide  (intracellular)
   Genes: PP1Y_AT9596

14. hydrogen-sulfide:acceptor oxidoreductase, EC 1.8.99.1
   3 H2O + hydrogen sulfide + an oxidized electron acceptor ⇌ 6 H(+) + AH2 + HSO(3)(-)  (intracellular)
   Genes: PP1Y_AT9596

Genes: PP1Y_AT28667, PP1Y_AT28683, MetaCyc_GJD2_2724_MONOMER, PP1Y_AT28656, MetaCyc_GJD2_2723_MONOMER, PP1Y_AT20197, MetaCyc_GJD2_1949_MONOMER, PP1Y_AT25337, PP1Y_AT7336, MetaCyc_GJD2_704_MONOMER, MetaCyc_GJD2_2398_MONOMER, PP1Y_AT20527, PP1Y_AT7809, MetaCyc_GJD2_1984_MONOMER, PP1Y_AT10830, MetaCyc_GJD2_1043_MONOMER, PP1Y_AT9581, MetaCyc_GJD2_932_MONOMER, PP1Y_AT9596, MetaCyc_GJD2_934_MONOMER, MetaCyc_GJD2_4323_MONOMER